One subsystem of EMBL GEMs Neisseria zoodegmatis DSM 21643, a genome-scale metabolic model of Neisseria zoodegmatis DSM 21643: 12 reactions and 6 genes.
The model file names no subsystems; reactions are grouped by the subsystem or pathway that their identifiers have in BiGG, VMH, KEGG or MetaCyc, so a group may be only a fragment of its pathway.

1. Murein D,D-carboxypeptidase (murein5p3p) (periplasm), EC 3.4.16.4
   H2O + Two linked disacharide pentapeptide and tripeptide murein units (uncrosslinked, middle of chain) → D-Alanine + Two linked disacharide tetrapeptide and tripeptide murein units (uncrosslinked, middle of chain)  (periplasm)
   Genes: WP_085362519.1

2. Murein L,D-carboxypeptidase (murein4p3p) (periplasm), EC 3.4.17.13
   H2O + Two linked disacharide tetrapeptide and tripeptide murein units (uncrosslinked, middle of chain) → D-Alanine + Two linked disacharide tripeptide murein units (uncrosslinked, middle of chain)  (periplasm)

3. Murein polymerizing transglycosylase
   2 Undecaprenyl-diphospho-N-acetylmuramoyl-(N-acetylglucosamine)-L-ala-D-glu-meso-2,6-diaminopimeloyl-D-ala-D-ala [cytosol] → 2 H+ [cytosol] + 2 Undecaprenyl diphosphate [cytosol] + Two linked disacharide pentapeptide murein units (uncrosslinked, middle of chain) [periplasm]
   Genes: WP_085355625.1 or WP_085363309.1 or WP_085363931.1 or (WP_085355625.1 and WP_085364073.1) or (WP_085363309.1 and WP_085364073.1)

4. Murein crosslinking transpeptidase 1A:(A2pm->D-ala) (periplasm)
   Two linked disacharide pentapeptide murein units (uncrosslinked, middle of chain) → D-Alanine + Two disacharide linked murein units, pentapeptide crosslinked tetrapeptide (A2pm->D-ala) (middle of chain)  (periplasm)
   Genes: WP_085355625.1 or WP_085362940.1 or WP_085363309.1 or WP_085363931.1

5. Murein D,D-carboxypeptidase (murein5px4p) (periplasm), EC 3.4.16.4
   H2O + Two disacharide linked murein units, pentapeptide crosslinked tetrapeptide (A2pm->D-ala) (middle of chain) → D-Alanine + Two disacharide linked murein units, tetrapeptide corsslinked tetrapeptide (A2pm->D-ala) (middle of chain)  (periplasm)
   Genes: WP_085362519.1

6. Murein crosslinking transpeptidase 1B:(A2pm->A2pm) (periplasm)
   Two linked disacharide pentapeptide murein units (uncrosslinked, middle of chain) → D-Alanyl-D-alanine + Two disacharide linked murein units, pentapeptide corsslinked tripeptide (A2pm->A2pm) (middle of chain)  (periplasm)
   Genes: WP_085355625.1 or WP_085363309.1

7. Murein D,D-carboxypeptidase (murein5p5p) (periplasm), EC 3.4.16.4
   H2O + Two linked disacharide pentapeptide murein units (uncrosslinked, middle of chain) → D-Alanine + Two linked disacharide pentapeptide and tetrapeptide murein units (uncrosslinked, middle of chain)  (periplasm)
   Genes: WP_085362519.1

8. Murein D,D-carboxypeptidase (murein5p4p) (periplasm), EC 3.4.16.4
   H2O + Two linked disacharide pentapeptide and tetrapeptide murein units (uncrosslinked, middle of chain) → D-Alanine + Two linked disacharide tetrapeptide murein units (uncrosslinked, middle of chain)  (periplasm)
   Genes: WP_085362519.1

9. Murein L,D-carboxypeptidase (murein4p4p) (periplasm), EC 3.4.17.13
   H2O + Two linked disacharide tetrapeptide murein units (uncrosslinked, middle of chain) → D-Alanine + Two linked disacharide tetrapeptide and tripeptide murein units (uncrosslinked, middle of chain)  (periplasm)

10. Murein polymerizing transglycosylase 2 (three linked units)
   Undecaprenyl-diphospho-N-acetylmuramoyl-(N-acetylglucosamine)-L-ala-D-glu-meso-2,6-diaminopimeloyl-D-ala-D-ala [cytosol] + Two linked disacharide pentapeptide murein units (uncrosslinked, middle of chain) [periplasm] → H+ [cytosol] + Undecaprenyl diphosphate [cytosol] + Three linked disacharide pentapeptide murein units (uncrosslinked, middle of chain) [periplasm]
   Genes: WP_085355625.1 or WP_085363309.1 or (WP_085355625.1 and WP_085364073.1) or (WP_085363309.1 and WP_085364073.1)

11. Murein crosslinking transpeptidase 1A:(A2pm->D-ala) (periplasm)
   Three linked disacharide pentapeptide murein units (uncrosslinked, middle of chain) → 2 D-Alanine + Three disacharide linked murein units (pentapeptide crosslinked tetrapeptide (A2pm->D-ala) tetrapeptide corsslinked tetrapeptide (A2pm->D-ala)) (middle of chain)  (periplasm)
   Genes: WP_085355625.1 or WP_085362940.1 or WP_085363309.1 or WP_085363931.1

12. Murein D,D-carboxypeptidase (murein5px4px4p) (periplasm), EC 3.4.16.4
   H2O + Three disacharide linked murein units (pentapeptide crosslinked tetrapeptide (A2pm->D-ala) tetrapeptide corsslinked tetrapeptide (A2pm->D-ala)) (middle of chain) → D-Alanine + Three disacharide linked murein units (tetrapeptide crosslinked tetrapeptide (A2pm->D-ala) & tetrapeptide corsslinked tetrapeptide (A2pm->D-ala)) (middle of chain)  (periplasm)
   Genes: WP_085362519.1

Subsystem: Murein Biosynthesis